A KEGG organism pathway
Organism: Exaiptasia diaphana (Aiptasia) (Eukaryotes > Animals > other Eumetazoa > Cnidarians)
Derived from the reference map by orthology, which does not show that the pathway is active here.
Only part of this genome's gene assignments is listed here.

Interactions and regulation (reference wiring, genes placed by orthology):
* Key: -> activation, -| inhibition, => induced expression, =| repressed expression, --- binding, -+- dissociation, ..> indirect effect, -/- lost interaction, ... state change.
* 110243566 [RAB5B] --- 110252062 [PIK3C3]/110252107 [PIK3C3]
* the complex of 110248921 [DYNC1H]/110244215 [DYNC1I]/110249806 [DYNC1LI] + 110245218 [RAB7A] --- the complex of 110233265 [TUBA] group (110233265 [TUBA], 110233266 [TUBA], 110234048 [TUBA], 110234269 [TUBA], 110234279 [TUBA], 110244565 [TUBA], 110244566 [TUBA], 110245449 [TUBA], 110247468 [TUBA], 110248898 [TUBA]) + 110233318 [TUBB] group (110233318 [TUBB], 110238520 [TUBB], 110238521 [TUBB], 110243670 [TUBB], 110251177 [TUBB], 110255137 [TUBB])
* 110233265 [TUBA] group --- 110233318 [TUBB] group

Genes:
* 110252062: LOW QUALITY PROTEIN: phosphatidylinositol 3-kinase catalytic subunit type 3-like [K00914; EC 2.7.1.137]
* 110252107: phosphatidylinositol 4,5-bisphosphate 3-kinase catalytic subunit beta isoform [K00914; EC 2.7.1.137]
* 110243649: 1-phosphatidylinositol 3-phosphate 5-kinase [K00921; EC 2.7.1.150]
* 110246632: intestinal-type alkaline phosphatase 1 [K01077; EC 3.1.3.1]
* 110248400: alkaline phosphatase [K01077; EC 3.1.3.1]
* 110252009: alkaline phosphatase [K01077; EC 3.1.3.1]
* 110234324: cathepsin B [K01363; EC 3.4.22.1]
* 110252826: cathepsin B [K01363; EC 3.4.22.1]
* 110242831: cathepsin L1 [K01365; EC 3.4.22.15]
* 110242988: cathepsin L1 [K01365; EC 3.4.22.15]
* 110242992: cathepsin L1 [K01365; EC 3.4.22.15]
* 110238202: lysosomal aspartic protease [K01379; EC 3.4.23.5]
* 110244508: dynamin-1 [K01528; EC 3.6.5.5]
* 110237583: V-type H+-transporting ATPase subunit H [K02144]
* 110251138: V-type proton ATPase catalytic subunit A [K02145; EC 7.1.2.2]
* 110232427: V-type H+-transporting ATPase subunit d [K02146]
* 110238546: V-type H+-transporting ATPase subunit B [K02147]
* 110249616: V-type H+-transporting ATPase subunit C [K02148]
* 110233891: V-type H+-transporting ATPase subunit D [K02149]
* 110232990: V-type H+-transporting ATPase subunit E [K02150]
* 110250767: V-type H+-transporting ATPase subunit F [K02151]
* 110237775: V-type H+-transporting ATPase subunit G [K02152]
* 110244099: V-type H+-transporting ATPase subunit a [K02154]
* 110240596: V-type H+-transporting ATPase 16kDa proteolipid subunit [K02155]
* 110239539: phosphoinositide-3-kinase regulatory subunit alpha/beta/delta [K02649]
* 110235158: V-type H+-transporting ATPase 21kDa proteolipid subunit [K03661]
* 110234813: V-type H+-transporting ATPase S1 subunit [K03662]
* 110250126: ras-related C3 botulinum toxin substrate 1 isoform X2 [K04392]
* 110246464: dynactin subunit 1 [K04648]
* 110240073: actin, cytoplasmic [K05692]
* 110243351: actin, cytoplasmic [K05692]
* 110243352: actin, cytoplasmic [K05692]
* 110253803: actin, cytoplasmic [K05692]
* 110253888: actin, cytoplasmic 1 [K05692]
* 110235179: tyrosine-protein kinase SYK [K05855; EC 2.7.10.2]
* 110241804: tyrosine-protein kinase SYK [K05855; EC 2.7.10.2]
* 110232918: CD63 antigen-like [K06497]
* 110248279: 23 kDa integral membrane protein [K06497]
* 110241623: uncharacterized protein LOC110241623 [K06560]
* 110233265: tubulin alpha-1 chain [K07374]
* 110233266: tubulin alpha-3 chain [K07374]
* 110234048: LOW QUALITY PROTEIN: tubulin alpha-2/alpha-4 chain [K07374]
* 110234269: tubulin alpha chain [K07374]
* 110234279: tubulin alpha-1 chain [K07374]
* 110244565: tubulin alpha-1D chain [K07374]
* 110244566: tubulin alpha-1C chain [K07374]
* 110245449: tubulin alpha-1A chain [K07374]
* 110247468: tubulin alpha-8 chain isoform X2 [K07374]
* 110248898: tubulin alpha-1A chain [K07374]
* 110233318: tubulin beta chain [K07375]
* 110238520: tubulin beta chain isoform X1 [K07375]
* 110238521: tubulin beta chain [K07375]
* 110243670: tubulin beta chain [K07375]
* 110251177: tubulin beta-4B chain [K07375]
* 110255137: LOW QUALITY PROTEIN: tubulin beta chain [K07375]
* 110237883: Ras-related protein Rab-27A [K07885]
* 110243566: Ras-related protein Rab-5B [K07888]
* 110245218: Ras-related protein Rab-7A [K07897; EC 3.6.5.2]
* 110245830: cytochrome b-245, alpha polypeptide [K08009]
* 110237564: neutrophil cytosolic factor 2 [K08010]
* 110248662: calnexin [K08054]
* 110239586: calreticulin [K08057]
* 110237217: phosphoinositide 3-kinase regulatory subunit 4 isoform X2 [K08333; EC 2.7.11.1]
* 110238035: beclin [K08334]
* 110237651: ubiquitin-like protein ATG12 [K08336]
* 110242516: ubiquitin-like modifier-activating enzyme ATG7 [K08337]
* 110250268: autophagy-related protein 5 [K08339]
* 110235358: cysteine protease ATG4B [K08342; EC 3.4.22.-]
* 110237334: cysteine protease ATG4D [K08342; EC 3.4.22.-]
* 110242089: ubiquitin-like-conjugating enzyme ATG3 [K08343]
* 110236192: syntaxin 18 [K08492]
* 110244784: vesicle transport protein SEC22 [K08517]
* 110234753: protein transport protein SEC61 subunit beta [K09481]
* 110235330: uncharacterized protein LOC110235330 isoform X1 [K10089]
* 110249055: cation-dependent mannose-6-phosphate receptor [K10089]
* 110254717: uncharacterized protein LOC110254717 [K10089]
* 110254758: uncharacterized protein LOC110254758 [K10089]
* 110235601: ficolin-2 [K10104]
* 110235602: microfibril-associated glycoprotein 4 [K10104]
* 110238139: ficolin-1-like [K10104]
* 110240220: microfibril-associated glycoprotein 4 [K10104]
* 110248921: LOW QUALITY PROTEIN: cytoplasmic dynein 1 heavy chain 1-like [K10413]
* 110244215: cytoplasmic dynein 1 intermediate chain 2 [K10415]
* 110249806: cytoplasmic dynein 1 light intermediate chain 1 [K10416]
* 110249189: LOW QUALITY PROTEIN: cytoplasmic dynein 2 light intermediate chain 1-like [K10417]
* 110236476: dynein light chain 2, cytoplasmic [K10418]
* 110236485: dynein light chain LC6, flagellar outer arm-like [K10418]
* 110253089: dynein light chain roadblock-type 2 [K10419]
* 110254368: dynein light chain Tctex-type 1 [K10420]
* 110242168: dynactin subunit 2 [K10424]
* 110253209: dynactin subunit 3 [K10425]
* 110241462: dynactin subunit 4 [K10426]
* 110253794: dynactin subunit 5 [K10427]
* 110248589: dynactin subunit 6 [K10428]
* 110231275: microtubule-associated proteins 1A\/1B light chain 3C [K10435]
* 110236378: LOW QUALITY PROTEIN: microtubule-associated proteins 1A\/1B light chain 3A-like [K10435]
* 110240522: protein transport protein SEC61 subunit alpha [K10956]
* 110239020: glutamyl aminopeptidase isoform X1 [K11140; EC 3.4.11.2]
* 110240011: aminopeptidase N [K11140; EC 3.4.11.2]
* 110239950: hepatocyte growth factor-regulated tyrosine kinase substrate [K12182]
* 110253339: nitric oxide synthase, brain [K13240; EC 1.14.13.39]
* 110254295: vesicle-associated membrane protein 3 [K13505]
* 110250426: alpha-centractin [K16575]
* 110247194: actin-related protein 10 [K16576]
* 110235360: autophagy-related protein 16-1 [K17890]
* 110251174: run domain Beclin-1 interacting and cysteine-rich containing protein [K19330]
* 110252854: Rab5 GDP/GTP exchange factor [K20131]
* 110249355: oxysterol-binding protein-related protein 1/2 [K20174]
* 110231345: vacuolar protein sorting-associated protein 11 [K20179]
* 110254695: vacuolar protein sorting-associated protein 16 [K20180]
* 110248458: vacuolar protein sorting-associated protein 18 [K20181]
* 110250884: vacuolar protein sorting-associated protein 33A [K20182]
* 110239305: Vam6/Vps39-like protein vacuolar protein sorting-associated protein 39 [K20183]
* 110246341: vacuolar protein sorting-associated protein 41 homolog [K20184]
* 110237948: UV radiation resistance-associated gene protein [K21249]
* 110231534: bactericidal permeability-increasing protein [K25374]
* 110248765: vacuolar fusion protein CCZ1, animal type [K27045]
* 110244859: GTPase-activating protein and VPS9 domain-containing protein 1 [K27566]

Name of this pathway: Phagosome - Exaiptasia diaphana (Aiptasia)
KEGG pathway epa04145
Class: Cellular Processes > Transport and catabolism

Phagocytosis is the process of taking in relatively large particles by a cell, and is a central mechanism in the tissue remodeling, inflammation, and defense against infectious agents. A phagosome is formed when the specific receptors on the phagocyte surface recognize ligands on the particle surface. After formation, nascent phagosomes progressively acquire digestive characteristics. This maturation of phagosomes involves regulated interaction with the other membrane organelles, including recycling endosomes, late endosomes and lysosomes. The fusion of phagosomes and lysosomes releases toxic products that kill most bacteria and degrade them into fragments. However, some bacteria have strategies to escape the bactericidal mechanisms associated with phagocytosis and survive within host phagocytes.
